# Pantothenate and CoA biosynthesis - Glarea lozoyensis
KEGG pathway glz00770
Organism: Glarea lozoyensis (Eukaryotes > Fungi > Ascomycetes > Leotiomycetes)
Projected from a reference pathway through KEGG orthologs, so not all of it need apply to this organism.
Class: Metabolism > Metabolism of cofactors and vitamins

Pantothenate biosynthesis, valine/L-aspartate => pantothenate (module M00119, partly present):
1) L-Valine <=> 3-Methyl-2-oxobutanoic acid. L-Valine + 2-Oxoglutarate <=> 3-Methyl-2-oxobutanoic acid + L-Glutamate (R01214, EC 2.6.1.42). Catalysed by branched-chain amino acid aminotransferase: GLAREA_00197, GLAREA_00267, GLAREA_10040, GLAREA_10192, GLAREA_11225.
2) 3-Methyl-2-oxobutanoic acid => 2-Dehydropantoate. 5,10-Methylenetetrahydrofolate + 3-Methyl-2-oxobutanoic acid + H2O <=> Tetrahydrofolate + 2-Dehydropantoate (R01226, EC 2.1.2.11). Catalysed by 3-methyl-2-oxobutanoate hydroxymethyltransferase: GLAREA_01485.
3) 2-Dehydropantoate <=> (R)-Pantoate. (R)-Pantoate + NADP+ <=> 2-Dehydropantoate + NADPH + H+ (R02472, EC 1.1.1.169). Catalysed by 2-dehydropantoate 2-reductase: GLAREA_04237, GLAREA_04380, GLAREA_08147, GLAREA_10155.
4) New starting compound: L-Aspartate => beta-Alanine. Reaction R00489. No gene is listed for this step.
5) (R)-Pantoate + beta-Alanine => Pantothenate. ATP + (R)-Pantoate + beta-Alanine <=> AMP + Diphosphate + Pantothenate (R02473, EC 6.3.2.1). Catalysed by pantoate--beta-alanine ligase: GLAREA_08208.

Coenzyme A biosynthesis, pantothenate => CoA (module M00120, partly present):
1) Pantothenate => D-4'-Phosphopantothenate. ATP + Pantothenate <=> ADP + D-4'-Phosphopantothenate (R03018, EC 2.7.1.33). Catalysed by type II pantothenate kinase: GLAREA_08125.
2) D-4'-Phosphopantothenate => (R)-4'-Phosphopantothenoyl-L-cysteine. ATP + D-4'-Phosphopantothenate + L-Cysteine <=> AMP + Diphosphate + (R)-4'-Phosphopantothenoyl-L-cysteine (R04230, EC 6.3.2.51). Catalysed by phosphopantothenate---cysteine ligase (ATP): GLAREA_11509.
3) (R)-4'-Phosphopantothenoyl-L-cysteine => Pantetheine 4'-phosphate. (R)-4'-Phosphopantothenoyl-L-cysteine <=> Pantetheine 4'-phosphate + CO2 (R03269, EC 4.1.1.36). Catalysed by phosphopantothenoylcysteine decarboxylase: GLAREA_10194.
4) Pantetheine 4'-phosphate <=> Dephospho-CoA. Reaction R03035. No gene is listed for this step.
5) Dephospho-CoA => CoA. ATP + Dephospho-CoA <=> ADP + CoA (R00130, EC 2.7.1.24). Catalysed by dephospho-CoA kinase: GLAREA_06264.

Further reactions:
  3-Aminopropanal => beta-Alanine. 3-Aminopropanal + NAD+ + H2O <=> beta-Alanine + NADH + H+ (R00904, EC 1.2.1.3). Catalysed by aldehyde dehydrogenase (NAD+): GLAREA_01562, GLAREA_03708, GLAREA_08114, GLAREA_08697, GLAREA_12896.
  CoA + Apo-[acyl-carrier protein] => Acyl-carrier protein + Adenosine 3',5'-bisphosphate. CoA + Apo-[acyl-carrier protein] <=> Adenosine 3',5'-bisphosphate + Acyl-carrier protein (R01625, EC 2.7.8.-). Catalysed by 4'-phosphopantetheinyl transferase: GLAREA_12033.
  Pyruvate => (S)-2-Acetolactate. (S)-2-Acetolactate + CO2 <=> 2 Pyruvate (R00226, EC 2.2.1.6). Catalysed by acetolactate synthase I/II/III large subunit: GLAREA_02756; acetolactate synthase I/III small subunit: GLAREA_09040.
  (S)-2-Acetolactate => (R)-2,3-Dihydroxy-3-methylbutanoate. (R)-2,3-Dihydroxy-3-methylbutanoate + NADP+ <=> (S)-2-Acetolactate + NADPH + H+ (R04439, EC 1.1.1.86). Catalysed by ketol-acid reductoisomerase: GLAREA_10568.
  (R)-2,3-Dihydroxy-3-methylbutanoate => 3-Methyl-2-oxobutanoic acid. (R)-2,3-Dihydroxy-3-methylbutanoate <=> 3-Methyl-2-oxobutanoic acid + H2O (R04441, EC 4.2.1.9). Catalysed by dihydroxy-acid dehydratase: GLAREA_00709, GLAREA_09854.
  5,6-Dihydrouracil => 3-Ureidopropionate. 5,6-Dihydrouracil + H2O <=> 3-Ureidopropionate (R02269, EC 3.5.2.2). Catalysed by dihydropyrimidinase: GLAREA_06552, GLAREA_08802.
  Pantetheine => Pantetheine 4'-phosphate. ATP + Pantetheine <=> ADP + Pantetheine 4'-phosphate (R02971, EC 2.7.1.33). Catalysed by type II pantothenate kinase: GLAREA_08125.
  N-((R)-Pantothenoyl)-L-cysteine => (R)-4'-Phosphopantothenoyl-L-cysteine. ATP + N-((R)-Pantothenoyl)-L-cysteine <=> ADP + (R)-4'-Phosphopantothenoyl-L-cysteine (R04391, EC 2.7.1.33). Catalysed by type II pantothenate kinase: GLAREA_08125.

Modules complete in this genome:
  Valine/isoleucine biosynthesis, pyruvate => valine / 2-oxobutanoate => isoleucine (M00019)
